Organism: Marinitoga piezophila KA3. Proteins placed by automatic annotation (unreviewed entries).

Sub-pathway: isopentenyl diphosphate from 1-deoxy-D-xylulose 5-phosphate
Step 1 of 6: 1-deoxy-D-xylulose-5-phosphate reductoisomerase (EC 1.1.1.267). Genes: dxr (Marpi_0598, H2J5Q2)
  2-C-methyl-D-erythritol 4-phosphate + NADP(+) = 1-deoxy-D-xylulose 5-phosphate + NADPH + H(+) [RHEA:13717]
Step 3 of 6: 4-(cytidine 5'-diphospho)-2-C-methyl-D-erythritol kinase (EC 2.7.1.148). Genes: ispE (Marpi_1548, H2J4J6)
  4-CDP-2-C-methyl-D-erythritol + ATP = 4-CDP-2-C-methyl-D-erythritol 2-phosphate + ADP + H(+) [RHEA:18437]
Step 4 of 6: 2-C-methyl-D-erythritol 2,4-cyclodiphosphate synthase (EC 4.6.1.12). Genes: ispF (Marpi_0006, H2J878)
  4-CDP-2-C-methyl-D-erythritol 2-phosphate = 2-C-methyl-D-erythritol 2,4-cyclic diphosphate + CMP [RHEA:23864]
Step 5 of 6: (E)-4-hydroxy-3-methylbut-2-enyl-diphosphate synthase (flavodoxin) (EC 1.17.7.3). Genes: ispG (Marpi_0954, H2J7M5)
  (2E)-4-hydroxy-3-methylbut-2-enyl diphosphate + oxidized [flavodoxin] + H2O + 2 H(+) = 2-C-methyl-D-erythritol 2,4-cyclic diphosphate + reduced [flavodoxin] [RHEA:43604]
Step 6 of 6: 4-hydroxy-3-methylbut-2-enyl diphosphate reductase (EC 1.17.7.4). Genes: ispH (Marpi_0666, H2J643)
  dimethylallyl diphosphate + 2 oxidized [2Fe-2S]-[ferredoxin] + H2O = (2E)-4-hydroxy-3-methylbut-2-enyl diphosphate + 2 reduced [2Fe-2S]-[ferredoxin] + 2 H(+) [RHEA:24825]
  isopentenyl diphosphate + 2 oxidized [2Fe-2S]-[ferredoxin] + H2O = (2E)-4-hydroxy-3-methylbut-2-enyl diphosphate + 2 reduced [2Fe-2S]-[ferredoxin] + 2 H(+) [RHEA:24488]

Pathway: isopentenyl diphosphate biosynthesis via DXP pathway (isoprenoid biosynthesis) in Marinitoga piezophila KA3.
